Chromatin organisation > organelle machinery > plastid nucleoid-associated activities > regulatory protein (TCP34)
Capsicum annuum, MapMan bin assignment (PLAZA 5.0)

Identifier: 12.6.2.2
Parent bin: Chromatin organisation > organelle machinery > plastid nucleoid-associated activities

Genes assigned to this bin (1):
- CAN.G832.5
